Organism: Allium sativum
Source: MapMan bin assignment (PLAZA 5.0)

Genes assigned to this bin (2):
- Asa2G01347
- Asa2G01346

MapMan bin: Protein biosynthesis > ribosome biogenesis > rRNA biosynthesis > rRNA transcription > rDNA transcriptional regulator (NOF1)
Identifier: 17.1.1.1.2
Parent bin: Protein biosynthesis > ribosome biogenesis > rRNA biosynthesis > rRNA transcription
